Organism: Janthinobacterium psychrotolerans. Proteins placed by automatic annotation (unreviewed entries).

Sub-pathway: D-alanine from L-alanine
Step 1 of 1: alanine racemase (EC 5.1.1.1). Genes: ASR47_100681 (A0A1A7BXY2)
  L-alanine = D-alanine [RHEA:20249]

Pathway: D-alanine biosynthesis (amino-acid biosynthesis) in Janthinobacterium psychrotolerans.
